Organism: Solanum lycopersicum
Source: MapMan bin assignment (PLAZA 5.0)

Nucleoporin (1):
LOC101260108

Nucleoporin (1):
- LOC101265714 (uncharacterized LOC101265714)

MapMan bin: Protein translocation > nucleus > nucleocytoplasmic transport > nuclear pore complex (NPC) > transmembrane ring
Identifier: 23.5.1.1.4
Parent bin: Protein translocation > nucleus > nucleocytoplasmic transport > nuclear pore complex (NPC)
Child terms with annotated genes: Protein translocation > nucleus > nucleocytoplasmic transport > nuclear pore complex (NPC) > transmembrane ring > nucleoporin (GP210) (1); Protein translocation > nucleus > nucleocytoplasmic transport > nuclear pore complex (NPC) > transmembrane ring > nucleoporin (NDC1) (1)
